Organism: Flavobacterium rivulicola. Proteins placed by automatic annotation (unreviewed entries).

Sub-pathway: UDP from UMP (UMPK route)
Step 1 of 1: UMP kinase (EC 2.7.4.22). Genes: pyrH (HKT18_01050, A0A7Y3R762)
  UMP + ATP = UDP + ADP [RHEA:24400]

Sub-pathway: CTP from UDP
Step 2 of 2: CTP synthase (glutamine hydrolyzing) (EC 6.3.4.2). Genes: pyrG (HKT18_09790, A0A7Y3R9V0)
  UTP + L-glutamine + ATP + H2O = CTP + L-glutamate + ADP + phosphate + 2 H(+) [RHEA:26426]
  UTP + NH4(+) + ATP = CTP + ADP + phosphate + 2 H(+) [RHEA:16597]
  L-glutamine + H2O = L-glutamate + NH4(+) [RHEA:15889]

Pathway: CTP biosynthesis via de novo pathway (pyrimidine metabolism) in Flavobacterium rivulicola.
